Mismatch repair - Sphingomonas psychrotolerans
KEGG pathway sphc03430
Organism: Sphingomonas psychrotolerans (Prokaryotes > Bacteria > Alphaproteobacteria > Sphingomonas)
Genes are placed on KEGG's reference pathway by orthology. The organism may not use every step.
Class: Genetic Information Processing > Replication and repair

DNA mismatch repair (MMR) is a highly conserved biological pathway that plays a key role in maintaining genomic stability. MMR corrects DNA mismatches generated during DNA replication, thereby preventing mutations from becoming permanent in dividing cells. MMR also suppresses homologous recombination and was recently shown to play a role in DNA damage signaling. Defects in MMR are associated with genome-wide instability, predisposition to certain types of cancer including HNPCC, resistance to certain chemotherapeutic agents, and abnormalities in meiosis and sterility in mammalian systems. The Escherichia coli MMR pathway has been extensively studied and is well characterized. In E. coli, the mismatch-activated MutS-MutL-ATP complex licenses MutH to incise the nearest unmethylated GATC sequence. UvrD and an exonuclease generate a gap. This gap is filled by pol III and DNA ligase. The GATC sites are then methylated by Dam. Several human MMR proteins have been identified based on their homology to E. coli MMR proteins. These include human homologs of MutS and MutL. Although E. coli MutS and MutL proteins are homodimers, human MutS and MutL homologs are heterodimers. The role of hemimethylated dGATC sites as a signal for strand discrimination is not conserved from E. coli to human. Human MMR is presumed to be nick-directed in vivo, and is thought to discriminate daughter and template strands using a strand-specific nick.

Genes:
* CVN68_19535: DNA mismatch repair protein MutS [K03555]
* CVN68_05660: DNA mismatch repair endonuclease MutL [K03572]
* CVN68_18690: exodeoxyribonuclease VII large subunit [K03601; EC 3.1.11.6]
* CVN68_16260: exodeoxyribonuclease VII small subunit [K03602; EC 3.1.11.6]
* CVN68_15615: DNA polymerase III subunit epsilon [K10857; EC 3.1.11.-]
* recJ (CVN68_02310): single-stranded-DNA-specific exonuclease RecJ [K07462; EC 3.1.-.-]
* CVN68_14665: single-stranded DNA-binding protein [K03111]
* CVN68_22785: single-stranded DNA-binding protein [K03111]
* CVN68_05495: DNA polymerase III subunit alpha [K02337; EC 2.7.7.7]
* CVN68_19300: DNA polymerase III subunit beta [K02338; EC 2.7.7.7]
* CVN68_07240: DNA polymerase III subunit gamma/tau [K02343; EC 2.7.7.7]
* holA (CVN68_15065): DNA polymerase III subunit delta [K02340; EC 2.7.7.7]
* CVN68_04535: DNA polymerase III subunit delta' [K02341; EC 2.7.7.7]
* CVN68_00115: DNA polymerase III subunit epsilon [K02342; EC 2.7.7.7]
* CVN68_11615: 3'-5' exonuclease [K02342; EC 2.7.7.7]
* dnaQ (CVN68_14980): DNA polymerase III subunit epsilon [K02342; EC 2.7.7.7]
* CVN68_04075: DNA polymerase III subunit chi [K02339; EC 2.7.7.7]
* CVN68_17935: DNA ligase (NAD(+)) LigA [K01972; EC 6.5.1.2]
